MapMan bin: Phytohormone action > cytokinin > perception and signal transduction > A-type ARR response negative regulator
Species: Elaeis guineensis
Database: MapMan bin assignment (PLAZA 5.0)
Identifier: 11.4.2.5
Parent bin: Phytohormone action > cytokinin > perception and signal transduction

Genes assigned to this bin (3):
- p5.00_sc00034_p0051
- p5.00_sc00060_p0010
- p5.00_sc00192_p0002
